Pathway: Alanine, aspartate and glutamate metabolism - Salmonella bongori NCTC 12419
KEGG pathway sbg00250
Organism: Salmonella bongori NCTC 12419 (Prokaryotes > Bacteria > Enterobacteria > Salmonella)
Projected from a reference pathway through KEGG orthologs, so not all of it need apply to this organism.
Class: Metabolism > Amino acid metabolism

GABA (gamma-Aminobutyrate) shunt (module M00027, partly present)
1. L-Glutamate => 4-Aminobutanoate. Reaction R00261. No gene is listed for this step.
2. 4-Aminobutanoate <=> Succinate semialdehyde. 4-Aminobutanoate + 2-Oxoglutarate <=> Succinate semialdehyde + L-Glutamate (R01648, EC 2.6.1.19). Catalysed by 4-aminobutyrate aminotransferase: SBG_3159; 4-aminobutyrate aminotransferase / (S)-3-amino-2-methylpropionate transaminase / 5-aminovalerate transaminase: gabT (SBG_2417).
3. Succinate semialdehyde => Succinate. Succinate semialdehyde + NAD+ + H2O <=> Succinate + NADH + H+ (R00713, EC 1.2.1.16, 1.2.1.24). Catalysed by succinate-semialdehyde dehydrogenase / glutarate-semialdehyde dehydrogenase: gabD (SBG_2416), SBG_3935; succinate-semialdehyde dehydrogenase: SBG_1350. Alternatively: Succinate semialdehyde + NADP+ + H2O <=> Succinate + NADPH + H+ (R00714, EC 1.2.1.16, 1.2.1.79). Catalysed by succinate-semialdehyde dehydrogenase / glutarate-semialdehyde dehydrogenase: gabD, SBG_3935; succinate-semialdehyde dehydrogenase: SBG_1350.

Further reactions
  L-Glutamate <=> Ammonia + 2-Oxoglutarate. L-Glutamate + NAD+ + H2O <=> 2-Oxoglutarate + Ammonia + NADH + H+ (R00243, EC 1.4.1.3). Catalysed by glutamate dehydrogenase (NAD(P)+): gdhA2 (SBG_1654).
  L-Glutamate <=> Ammonia + 2-Oxoglutarate. L-Glutamate + NADP+ + H2O <=> 2-Oxoglutarate + Ammonia + NADPH + H+ (R00248, EC 1.4.1.13, 1.4.1.3, 1.4.1.4). Catalysed by glutamate dehydrogenase (NAD(P)+): gdhA2; glutamate dehydrogenase (NADP+): gdhA (SBG_1152); glutamate synthase (NADPH) large chain: gltB (SBG_2960); glutamate synthase (NADPH) small chain: gltD (SBG_2961).
  L-Glutamine + 2-Oxoglutarate => L-Glutamate. 2 L-Glutamate + NADP+ <=> L-Glutamine + 2-Oxoglutarate + NADPH + H+ (R00114, EC 1.4.1.13). Catalysed by glutamate synthase (NADPH) large chain: gltB; glutamate synthase (NADPH) small chain: gltD.
  L-Glutamate => L-Glutamine. ATP + L-Glutamate + Ammonia <=> ADP + Orthophosphate + L-Glutamine (R00253, EC 6.3.1.2). Catalysed by glutamine synthetase: glnA (SBG_3531).
  L-Glutamine => Ammonia + L-Glutamate. L-Glutamine + H2O <=> L-Glutamate + Ammonia (R00256, EC 3.5.1.2, 6.3.5.5). Catalysed by glutaminase: SBG_1351; carbamoyl-phosphate synthase large subunit: carB (SBG_0052); carbamoyl-phosphate synthase small subunit: carA (SBG_0051).
  L-Glutamine => Carbamoyl phosphate. 2 ATP + L-Glutamine + HCO3- + H2O <=> 2 ADP + Orthophosphate + L-Glutamate + Carbamoyl phosphate (R00575, EC 6.3.5.5). Catalysed by carbamoyl-phosphate synthase large subunit: carB; carbamoyl-phosphate synthase small subunit: carA.
  2-Oxoglutaramate => 2-Oxoglutarate. 2-Oxoglutaramate + H2O <=> 2-Oxoglutarate + Ammonia (R00269, EC 3.5.1.3). Catalysed by omega-amidase: SBG_0251.
  L-Glutamine => D-Glucosamine 6-phosphate. L-Glutamine + D-Fructose 6-phosphate <=> L-Glutamate + D-Glucosamine 6-phosphate (R00768, EC 2.6.1.16). Catalysed by glutamine---fructose-6-phosphate transaminase (isomerizing): glmS (SBG_3414).
  L-Glutamine => 5-Phosphoribosylamine. 5-Phosphoribosylamine + Diphosphate + L-Glutamate <=> L-Glutamine + 5-Phospho-alpha-D-ribose 1-diphosphate + H2O (R01072, EC 2.4.2.14). Catalysed by amidophosphoribosyltransferase: purF (SBG_2143).
  (S)-1-Pyrroline-5-carboxylate <=> L-Glutamate. (S)-1-Pyrroline-5-carboxylate + NAD+ + 2 H2O <=> L-Glutamate + NADH + H+ (R00707, EC 1.2.1.88). Catalysed by RHH-type transcriptional regulator, proline utilization regulon repressor / proline dehydrogenase / delta 1-pyrroline-5-carboxylate dehydrogenase: putA (SBG_0967).
  (S)-1-Pyrroline-5-carboxylate <=> L-Glutamate. (S)-1-Pyrroline-5-carboxylate + NADP+ + 2 H2O <=> L-Glutamate + NADPH + H+ (R00708, EC 1.2.1.88). Catalysed by RHH-type transcriptional regulator, proline utilization regulon repressor / proline dehydrogenase / delta 1-pyrroline-5-carboxylate dehydrogenase: putA.
  L-Alanine <=> Pyruvate. L-Alanine + 2-Oxoglutarate <=> Pyruvate + L-Glutamate (R00258, EC 2.6.1.2). Catalysed by alanine-synthesizing transaminase: SBG_2117.
  2-Oxosuccinamate => Oxaloacetate. 2-Oxosuccinamate + H2O <=> Oxaloacetate + Ammonia (R00348, EC 3.5.1.3). Catalysed by omega-amidase: SBG_0251.
  L-Aspartate <=> Oxaloacetate. L-Aspartate + 2-Oxoglutarate <=> Oxaloacetate + L-Glutamate (R00355, EC 2.6.1.1). Catalysed by aspartate aminotransferase: aspC (SBG_0852).
  L-Aspartate => Oxaloacetate. L-Aspartate + H2O + Oxygen <=> Oxaloacetate + Ammonia + Hydrogen peroxide (R00357, EC 1.4.3.16). Catalysed by L-aspartate oxidase: nadB (SBG_2359).
  L-Aspartate => L-Asparagine. ATP + L-Aspartate + Ammonia <=> AMP + Diphosphate + L-Asparagine (R00483, EC 6.3.1.1). Catalysed by aspartate--ammonia ligase: asnA (SBG_3430).
  L-Asparagine => L-Aspartate. L-Asparagine + H2O <=> L-Aspartate + Ammonia (R00485, EC 3.5.1.1). Catalysed by L-asparaginase: ansA (SBG_1147), ansB (SBG_2705), SBG_3193.
  L-Aspartate => Fumarate. L-Aspartate <=> Fumarate + Ammonia (R00490, EC 4.3.1.1). Catalysed by aspartate ammonia-lyase: aspA (SBG_3777).
  L-Aspartate <=> D-Aspartate (R00491, EC 5.1.1.13). Catalysed by aspartate racemase: SBG_3926.
  L-Aspartate <=> L-Asparagine. ATP + L-Aspartate + L-Glutamine + H2O <=> AMP + Diphosphate + L-Asparagine + L-Glutamate (R00578, EC 6.3.5.4). Catalysed by asparagine synthase (glutamine-hydrolysing): asnB (SBG_0570).
  L-Aspartate => N6-(1,2-Dicarboxyethyl)-AMP. GTP + IMP + L-Aspartate <=> GDP + Orthophosphate + N6-(1,2-Dicarboxyethyl)-AMP (R01135, EC 6.3.4.4). Catalysed by adenylosuccinate synthase: purA (SBG_3810).
  N6-(1,2-Dicarboxyethyl)-AMP => Fumarate. N6-(1,2-Dicarboxyethyl)-AMP <=> Fumarate + AMP (R01083, EC 4.3.2.2). Catalysed by adenylosuccinate lyase: purB (SBG_1068).
  L-Aspartate => N-Carbamoyl-L-aspartate. Carbamoyl phosphate + L-Aspartate <=> Orthophosphate + N-Carbamoyl-L-aspartate (R01397, EC 2.1.3.2). Catalysed by aspartate carbamoyltransferase catalytic subunit: pyrB (SBG_3882); aspartate carbamoyltransferase regulatory subunit: pyrI (SBG_3881).
  L-Aspartate => N-(L-Arginino)succinate. ATP + L-Citrulline + L-Aspartate <=> AMP + Diphosphate + N-(L-Arginino)succinate (R01954, EC 6.3.4.5). Catalysed by argininosuccinate synthase: argG (SBG_2919).
  N-(L-Arginino)succinate => Fumarate. N-(L-Arginino)succinate <=> Fumarate + L-Arginine (R01086, EC 4.3.2.1). Catalysed by argininosuccinate lyase: argH (SBG_3614).

Compounds on the reference map, across all species
Ammonia; Pyruvate; L-Glutamate; 2-Oxoglutarate; Oxaloacetate; L-Alanine; Succinate; L-Aspartate; L-Glutamine; Fumarate; L-Asparagine; Citrate; Carbamoyl phosphate; Succinate semialdehyde; 4-Aminobutanoate; D-Glucosamine 6-phosphate; D-Aspartate; N-Carbamoyl-L-aspartate; 2-Oxoglutaramate; N-Acetyl-L-aspartate; 2-Oxosuccinamate; 5-Phosphoribosylamine; N-(L-Arginino)succinate; N6-(1,2-Dicarboxyethyl)-AMP; (S)-1-Pyrroline-5-carboxylate; N-Acetylaspartylglutamate; beta-Citryl-L-glutamate; N-Acetylaspartylglutamylglutamate

Related pathways
  Glycolysis / Gluconeogenesis; Citrate cycle (TCA cycle); Arginine biosynthesis; Purine metabolism; Pyrimidine metabolism; Glycine, serine and threonine metabolism; Monobactam biosynthesis; Lysine biosynthesis; Arginine and proline metabolism; Histidine metabolism; beta-Alanine metabolism; Cyanoamino acid metabolism; D-Amino acid metabolism; Glutathione metabolism; Amino sugar and nucleotide sugar metabolism; Pyruvate metabolism; Glyoxylate and dicarboxylate metabolism; Butanoate metabolism; C5-Branched dibasic acid metabolism; Nicotinate and nicotinamide metabolism; Pantothenate and CoA biosynthesis; Porphyrin metabolism; Nitrogen metabolism
